IMP biosynthesis via de novo pathway in Methylocystis heyeri

Class: Purine metabolism. Proteins placed by automatic annotation (unreviewed entries).

Sub-pathway: IMP from 5-formamido-1-(5-phospho-D-ribosyl)imidazole-4-carboxamide
Step 1 of 1: IMP cyclohydrolase (EC 3.5.4.10); phosphoribosylaminoimidazolecarboxamide formyltransferase (EC 2.1.2.3). Genes: purH (H2LOC_002345, A0A6B8KDX0)
  IMP + H2O = 5-formamido-1-(5-phospho-D-ribosyl)imidazole-4-carboxamide [RHEA:18445]
  (6R)-10-formyltetrahydrofolate + 5-amino-1-(5-phospho-beta-D-ribosyl)imidazole-4-carboxamide = 5-formamido-1-(5-phospho-D-ribosyl)imidazole-4-carboxamide + (6S)-5,6,7,8-tetrahydrofolate [RHEA:22192]

Sub-pathway: N(1)-(5-phospho-D-ribosyl)glycinamide from 5-phospho-alpha-D-ribose 1-diphosphate
Step 1 of 2: amidophosphoribosyltransferase (EC 2.4.2.14). Genes: purF (H2LOC_005005, A0A6B8KEU7)
  5-phospho-beta-D-ribosylamine + L-glutamate + diphosphate = 5-phospho-alpha-D-ribose 1-diphosphate + L-glutamine + H2O [RHEA:14905]
Step 2 of 2: phosphoribosylamine--glycine ligase (EC 6.3.4.13). Genes: purD (H2LOC_011560, A0A6B8KFD7)
  5-phospho-beta-D-ribosylamine + glycine + ATP = N(1)-(5-phospho-beta-D-ribosyl)glycinamide + ADP + phosphate + H(+) [RHEA:17453]

Sub-pathway: N(2)-formyl-N(1)-(5-phospho-D-ribosyl)glycinamide from N(1)-(5-phospho-D-ribosyl)glycinamide (10-formyl THF route)
Step 1 of 1: phosphoribosylglycinamide formyltransferase 1 (EC 2.1.2.2). Genes: purN (H2LOC_006680, A0A6B8KCJ8)
  N(1)-(5-phospho-beta-D-ribosyl)glycinamide + (6R)-10-formyltetrahydrofolate = N(2)-formyl-N(1)-(5-phospho-beta-D-ribosyl)glycinamide + (6S)-5,6,7,8-tetrahydrofolate + H(+) [RHEA:15053]

Sub-pathway: 5-amino-1-(5-phospho-D-ribosyl)imidazole from N(2)-formyl-N(1)-(5-phospho-D-ribosyl)glycinamide
Step 1 of 2: phosphoribosylformylglycinamidine synthase (EC 6.3.5.3). Genes: purL (H2LOC_016000, A0A6B8KJ41), purS (H2LOC_007490, A0A6B8KM88)
  N(2)-formyl-N(1)-(5-phospho-beta-D-ribosyl)glycinamide + L-glutamine + ATP + H2O = 2-formamido-N(1)-(5-O-phospho-beta-D-ribosyl)acetamidine + L-glutamate + ADP + phosphate + H(+) [RHEA:17129]
Step 1 of 2: phosphoribosylformylglycinamidine synthase (EC 6.3.5.3); glutaminase (EC 3.5.1.2). Genes: purQ (H2LOC_007495, A0A6B8KGF3)
  N(2)-formyl-N(1)-(5-phospho-beta-D-ribosyl)glycinamide + L-glutamine + ATP + H2O = 2-formamido-N(1)-(5-O-phospho-beta-D-ribosyl)acetamidine + L-glutamate + ADP + phosphate + H(+) [RHEA:17129]
  L-glutamine + H2O = L-glutamate + NH4(+) [RHEA:15889]
Step 2 of 2: phosphoribosylformylglycinamidine cyclo-ligase (EC 6.3.3.1). Genes: purM (H2LOC_006675, A0A6B8KB90)
  2-formamido-N(1)-(5-O-phospho-beta-D-ribosyl)acetamidine + ATP = 5-amino-1-(5-phospho-beta-D-ribosyl)imidazole + ADP + phosphate + H(+) [RHEA:23032]

Sub-pathway: 5-amino-1-(5-phospho-D-ribosyl)imidazole-4-carboxylate from 5-amino-1-(5-phospho-D-ribosyl)imidazole (N5-CAIR route)
Step 1 of 2: 5-(carboxyamino)imidazole ribonucleotide synthase (EC 6.3.4.18). Genes: purK (H2LOC_000200, A0A6B8KCL1)
  5-amino-1-(5-phospho-beta-D-ribosyl)imidazole + hydrogencarbonate + ATP = 5-carboxyamino-1-(5-phospho-D-ribosyl)imidazole + ADP + phosphate + 2 H(+) [RHEA:19317]
Step 2 of 2: 5-(carboxyamino)imidazole ribonucleotide mutase (EC 5.4.99.18). Genes: purE (H2LOC_000205, A0A6B8KM13)
  5-carboxyamino-1-(5-phospho-D-ribosyl)imidazole + H(+) = 5-amino-1-(5-phospho-D-ribosyl)imidazole-4-carboxylate [RHEA:13193]

Sub-pathway: 5-amino-1-(5-phospho-D-ribosyl)imidazole-4-carboxamide from 5-amino-1-(5-phospho-D-ribosyl)imidazole-4-carboxylate
Step 1 of 2: phosphoribosylaminoimidazolesuccinocarboxamide synthase (EC 6.3.2.6). Genes: purC (H2LOC_007390, A0A6B8KB01)
  5-amino-1-(5-phospho-D-ribosyl)imidazole-4-carboxylate + L-aspartate + ATP = (2S)-2-[5-amino-1-(5-phospho-beta-D-ribosyl)imidazole-4-carboxamido]succinate + ADP + phosphate + 2 H(+) [RHEA:22628]
Step 2 of 2: adenylosuccinate lyase (EC 4.3.2.2). Genes: H2LOC_001870 (A0A6B8KDP0)
  N(6)-(1,2-dicarboxyethyl)-AMP = fumarate + AMP [RHEA:16853]
  (2S)-2-[5-amino-1-(5-phospho-beta-D-ribosyl)imidazole-4-carboxamido]succinate = 5-amino-1-(5-phospho-beta-D-ribosyl)imidazole-4-carboxamide + fumarate [RHEA:23920]
